One subsystem of Path2Models BMID000000140759, a genome-scale metabolic model of Drosophila virilis: 19 reactions and 38 genes.
The model assigns no subsystems; reactions are grouped by the KEGG pathway of their KEGG reaction, so a group may be only a fragment of its pathway. Arrows are two-way because the pipeline did not curate directions.

1. (S)-3-Hydroxybutanoyl-CoA hydro-lyase, EC 4.2.1.-, 4.2.1.116, 4.2.1.17, 4.2.1.55
   H2O + crotonoyl-CoA(4-) <-> (S)-3-hydroxybutanoyl-CoA(4-)  (intracellular)
   Genes: Mtpalpha [Dvir_GJ17917] or Echs1 [Dvir_GJ20693]

2. Acetyl-CoA:acetyl-CoA C-acetyltransferase, EC 2.3.1.16, 2.3.1.9
   CoA + acetoacetyl-CoA(4-) <-> 2 acetyl-CoA(4-)  (intracellular)
   Genes: Acat2 [Dvir_GJ12146] or Acat1 [Dvir_GJ16378]

3. N6-(L-1,3-Dicarboxypropyl)-L-lysine:NADP+ oxidoreductase (L-lysine-forming), EC 1.5.1.7, 1.5.1.8
   H2O + L-saccharopine + NADP(+) <-> H(+) + 2-oxoglutarate + NADPH + L-lysinium(1+)  (intracellular)
   Genes: LKRSDH [Dvir_GJ16772]

4. 4-Trimethylammoniobutanoate,2-oxoglutarate:oxygen oxidoreductase (3-hydroxylating), EC 1.14.11.1
   CO(2) + succinate(2-) + carnitine <-> 2-oxoglutarate + dioxygen + 4-(trimethylammonio)butanoate  (intracellular)
   Genes: LOC6631921 [Dvir_GJ19528] or LOC6626970 [Dvir_GJ21194]

5. 4-Trimethylammoniobutanal:NAD+ 1-oxidoreductase, EC 1.2.1.3, 1.2.1.47
   H2O + NAD(+) + 4-trimethylammoniobutanal <-> 2 H(+) + NADH(2-) + 4-(trimethylammonio)butanoate  (intracellular)
   Genes: Aldh7A1 [Dvir_GJ11906] or Aldh [Dvir_GJ17859] or LOC6630574 [Dvir_GJ24150]

6. N6-(L-1,3-Dicarboxypropyl)-L-lysine:NAD+ oxidoreductase, EC 1.5.1.9
   H2O + L-saccharopine + NAD(+) <-> H(+) + NADH(2-) + allysine zwitterion + L-glutamate  (intracellular)
   Genes: LKRSDH [Dvir_GJ16772]

7. L-2-Aminoadipate-6-semialdehyde:NAD+ 6-oxidoreductase, EC 1.2.1.-, 1.2.1.31
   H2O + allysine zwitterion + NAD(+) <-> 2 H(+) + NADH(2-) + L-2-aminoadipate  (intracellular)
   Genes: Aldh7A1 [Dvir_GJ11906]

8. L-2-Aminoadipate-6-semialdehyde:NADP+ 6-oxidoreductase, EC 1.2.1.31
   H2O + allysine zwitterion + NADP(+) <-> 2 H(+) + L-2-aminoadipate + NADPH  (intracellular)
   Genes: Aldh7A1 [Dvir_GJ11906]

9. Butanoyl-CoA:(acceptor) 2,3-oxidoreductase, EC 1.3.1.44, 1.3.8.1, 1.3.99.2
   H(+) + NADH(2-) + crotonoyl-CoA(4-) <-> butanoyl-CoA + NAD(+)  (intracellular)
   Genes: Arc42 [Dvir_GJ10995] or Mcad [Dvir_GJ11482] or LOC6624036 [Dvir_GJ13529] or Acox3 [Dvir_GJ15162] or LOC6633790 [Dvir_GJ16816] or LOC6633995 [Dvir_GJ17979] or Dvir_GJ19560 or LOC6624763 [Dvir_GJ20048] or Acox57D-d [Dvir_GJ20049] or ACOX1 [Dvir_GJ22244]

10. N6-(L-1,3-Dicarboxypropyl)-L-lysine:NAD+ oxidoreductase (L-lysine-forming), EC 1.5.1.7
   H2O + L-saccharopine + NAD(+) <-> H(+) + NADH(2-) + 2-oxoglutarate + L-lysinium(1+)  (intracellular)
   Genes: LKRSDH [Dvir_GJ16772]

11. N6,N6,N6-Trimethyl-L-lysine,2-oxoglutarate:oxygen oxidoreductase (3-hydroxylating), EC 1.14.11.8
   CO(2) + succinate(2-) + 3-hydroxy-N(6),N(6),N(6)-trimethyl-L-lysine zwitterion <-> N(6),N(6),N(6)-trimethyl-L-lysine + 2-oxoglutarate + dioxygen  (intracellular)
   Genes: Tmlh [Dvir_GJ24198]

12. Protein lysine,2-oxoglutarate:oxygen oxidoreductase (5-hydroxylating), EC 1.14.11.4
   CO(2) + H2O + succinate(2-) + a [procollagen]-5-hydroxy-L-lysine <-> 2-oxoglutarate + dioxygen + Protein lysine  (intracellular)
   Genes: Plod [Dvir_GJ11296]

13. R03875, EC 2.1.1.43, 2.1.1.59, 2.1.1.60
   H(+) + S-adenosyl-L-homocysteine + Protein N6-methyl-L-lysine <-> S-adenosyl-L-methionine + Protein lysine  (intracellular)
   Genes: LOC6632466 [Dvir_GJ10588] or NSD [Dvir_GJ10771] or ash1 [Dvir_GJ11874] or LOC6623058 [Dvir_GJ13235] or Hmt4-20 [Dvir_GJ15764] or G9a [Dvir_GJ16443] or trr [Dvir_GJ19139] or egg [Dvir_GJ21082] or trx [Dvir_GJ22599] or Set8 [Dvir_GJ22807] or Set1 [Dvir_GJ23622] or gpp [Dvir_GJ24607]

14. S-adenosyl-L-methionine:cytochrome-c-L-lysine N6-methyltransferase, EC 2.1.1.43, 2.1.1.59, 2.1.1.60
   S-adenosyl-L-homocysteine + protein N6,N6-dimethyl-L-lysine <-> S-adenosyl-L-methionine + Protein N6-methyl-L-lysine  (intracellular)
   Genes: LOC6632466 [Dvir_GJ10588] or NSD [Dvir_GJ10771] or ash1 [Dvir_GJ11874] or LOC6623058 [Dvir_GJ13235] or Hmt4-20 [Dvir_GJ15764] or G9a [Dvir_GJ16443] or trr [Dvir_GJ19139] or egg [Dvir_GJ21082] or trx [Dvir_GJ22599] or Set8 [Dvir_GJ22807] or Set1 [Dvir_GJ23622] or gpp [Dvir_GJ24607]

15. S-adenosyl-L-methionine:cytochrome-c-L-lysine N6-methyltransferase, EC 2.1.1.43, 2.1.1.59, 2.1.1.60
   S-adenosyl-L-homocysteine + Protein N6,N6,N6-trimethyl-L-lysine <-> S-adenosyl-L-methionine + protein N6,N6-dimethyl-L-lysine  (intracellular)
   Genes: LOC6632466 [Dvir_GJ10588] or NSD [Dvir_GJ10771] or ash1 [Dvir_GJ11874] or LOC6623058 [Dvir_GJ13235] or Hmt4-20 [Dvir_GJ15764] or G9a [Dvir_GJ16443] or trr [Dvir_GJ19139] or egg [Dvir_GJ21082] or trx [Dvir_GJ22599] or Set8 [Dvir_GJ22807] or Set1 [Dvir_GJ23622] or gpp [Dvir_GJ24607]

16. N6-(L-1,3-Dicarboxypropyl)-L-lysine:NADP+ oxidoreductase, EC 1.5.1.10, 1.5.1.9
   H2O + L-saccharopine + NADP(+) <-> H(+) + allysine zwitterion + NADPH + L-glutamate  (intracellular)
   Genes: LKRSDH [Dvir_GJ16772]

17. 2-Oxoadipate:lipoamde 2-oxidoreductase(decarboxylating and acceptor-succinylating), EC 1.2.4.2
   2 H(+) + 2-oxoadipate(2-) + Enzyme N6-(lipoyl)lysine <-> CO(2) + [Dihydrolipoyllysine-residue succinyltransferase] S-glutaryldihydrolipoyllysine  (intracellular)
   Genes: Ogdh [Dvir_GJ12039] or LOC6624668 [Dvir_GJ12370]

18. Glutaryl-CoA:dihydrolipoamide S-succinyltransferase, EC 2.3.1.61
   dihydrolipoylprotein + glutaryl-CoA(5-) <-> CoA + [Dihydrolipoyllysine-residue succinyltransferase] S-glutaryldihydrolipoyllysine  (intracellular)
   Genes: Dvir_GJ23421

19. Glutaryl-CoA:(acceptor) 2,3-oxidoreductase (decarboxylating), EC 1.3.8.6, 1.3.99.7
   CO(2) + crotonoyl-CoA(4-) + a reduced electron-transfer flavoprotein <-> Electron-transferring flavoprotein + glutaryl-CoA(5-)  (intracellular)
   Genes: LOC6634348 [Dvir_GJ17894]

Subsystem: Lysine degradation